FMN biosynthesis in Microvirga thermotolerans

Class: Cofactor biosynthesis. Proteins placed by automatic annotation (unreviewed entries).

Sub-pathway: FMN from riboflavin (ATP route)
Step 1 of 1: riboflavin kinase (EC 2.7.1.26); FAD synthase (EC 2.7.7.2). Genes: GDR74_05475 (A0A5P9JSE5)
  riboflavin + ATP = FMN + ADP + H(+) [RHEA:14357]
  FMN + ATP + H(+) = FAD + diphosphate [RHEA:17237]
